AGORA2 Atopobium parvulum DSM 20469: Arginine and proline metabolism
Organism: Atopobium parvulum DSM 20469
8 reactions and 10 genes.

reaction | equation | compartment | EC | gene rule | PMID
Carbamate kinase | ATP + CO2 + Ammonium <=> ADP + Carbamoyl phosphate + 2 H+ | cytosol | 2.7.2.2 | g.1956.peg.444 | -
N-acetylornithine carbamoyltransferase | N(2)-acetyl-L-ornithine + Carbamoyl phosphate => N-Acetyl-L-citrulline + phosphate | cytosol | 2.1.3.9 | 521095.5.peg.772 or 521095.5.peg.773 | -
L-Erythro-4-Hydroxyglutamate:2-Oxoglutarate Aminotransferase | 2-Oxoglutarate + erythro-4-hydroxy-L-glutamate(1-) => 4-hydroxy-2-oxoglutarate(2-) + L-glutamate | cytosol | 2.6.1.1 | g.1956.peg.874 or g.1956.peg.252 | -
2-dehydro-3-deoxy-phosphogluconate aldolase | 4-hydroxy-2-oxoglutarate(2-) <=> glyoxylate + Pyruvate | cytosol | 4.1.2.14 | ((g.1956.peg.480 or g.1956.peg.373) and (g.1956.peg.373 or g.1956.peg.480)) or (g.1956.peg.480 or g.1956.peg.373) | -
ornithine transacetylase | N(2)-acetyl-L-ornithine + L-glutamate <=> N-acetyl-L-glutamate(2-) + Ornithine | cytosol | 2.3.1.35 | 521095.6.230.peg | -
gamma-glutamyl-gamma aminobutyric acid dehydrogenase | gamma-glutamyl-gamma-butyraldehyde + H2O + NADP+ <=> gamma-glutamyl-gamma aminobutyric acid + 2 H+ + NADPH | cytosol | 1.2.1.- | g.1956.peg.718 | -
Gamma-glutamyl-gamma aminobutyric acid dehydrogenase, NAD | gamma-glutamyl-gamma-butyraldehyde + H2O + NAD+ <=> gamma-glutamyl-gamma aminobutyric acid + 2 H+ + NADH | cytosol | 1.2.1.- | g.1956.peg.718 | -
methylthioadenosine nucleosidase | 5-Methylthioadenosine + H2O => 5-Methylthio-D-ribose + Adenine | cytosol | 3.2.2.16 | g.1956.peg.141 and g.1956.peg.141 | -